MapMan bin: RNA processing > RNA surveillance > mRNA deadenylation-dependent decay > mRNA decapping complex > regulatory component DCP1
Species: Elaeis guineensis
Database: MapMan bin assignment (PLAZA 5.0)
Identifier: 16.4.2.2.1
Parent bin: RNA processing > RNA surveillance > mRNA deadenylation-dependent decay > mRNA decapping complex

Genes assigned to this bin (4):
p5.00_sc00012_p0082, p5.00_sc00171_p0016, p5.00_sc00176_p0006, p5.00_sc00182_p0058
